L-valine biosynthesis in Algorimicrobium echini

Class: Amino-acid biosynthesis. Proteins placed by automatic annotation (unreviewed entries).

Sub-pathway: L-valine from pyruvate
Step 4 of 4: branched-chain-amino-acid transaminase (EC 2.6.1.42). Genes: SAMN04487989_105123 (A0A1I5CJT8)
  L-leucine + 2-oxoglutarate = 4-methyl-2-oxopentanoate + L-glutamate [RHEA:18321]
  L-isoleucine + 2-oxoglutarate = (S)-3-methyl-2-oxopentanoate + L-glutamate [RHEA:24801]
  L-valine + 2-oxoglutarate = 3-methyl-2-oxobutanoate + L-glutamate [RHEA:24813]
